# Protein biosynthesis > organelle machinery > mitochondrial ribosome > large ribosomal subunit proteome > component mtRPL2-C-terminal

Organism: Schrenkiella parvula
Source: MapMan bin assignment (PLAZA 5.0)

Genes assigned to this bin (1):
- Sp4g26150

Identifier: 17.7.1.1.3
Parent bin: Protein biosynthesis > organelle machinery > mitochondrial ribosome > large ribosomal subunit proteome
